Glycogen biosynthesis in Paenirhodobacter huangdaonensis

Class: Glycan biosynthesis. Proteins placed by automatic annotation (unreviewed entries).

Member: glucose-1-phosphate adenylyltransferase (EC 2.7.7.27). Genes: glgC (EOW66_14825, A0A3S3PDC5)
  alpha-D-glucose 1-phosphate + ATP + H(+) = ADP-alpha-D-glucose + diphosphate [RHEA:12120]
Member: starch synthase (EC 2.4.1.21). Genes: glgA (EOW66_14820, A0A3S3LKP9)
  [(1->4)-alpha-D-glucosyl](n) + ADP-alpha-D-glucose = [(1->4)-alpha-D-glucosyl](n+1) + ADP + H(+) [RHEA:18189]
Other members. Genes: glgB (EOW66_14830, A0A3S3MNT9)
